# Cellular respiration > tricarboxylic acid cycle > isocitrate dehydrogenase heterodimer

Organism: Eucalyptus grandis
Source: MapMan bin assignment (PLAZA 5.0)

Cellular respiration > tricarboxylic acid cycle > isocitrate dehydrogenase heterodimer > catalytic component (1):
LOC104435523

Cellular respiration > tricarboxylic acid cycle > isocitrate dehydrogenase heterodimer > regulatory component (2):
- LOC104419019 (isocitrate dehydrogenase [NAD] regulatory subunit 1, mitochondrial)
- LOC104419583 (isocitrate dehydrogenase [NAD] regulatory subunit 1, mitochondrial)

Identifier: 2.3.3
Parent bin: Cellular respiration > tricarboxylic acid cycle
Child terms with annotated genes: Cellular respiration > tricarboxylic acid cycle > isocitrate dehydrogenase heterodimer > catalytic component (1); Cellular respiration > tricarboxylic acid cycle > isocitrate dehydrogenase heterodimer > regulatory component (2)
